AMP biosynthesis via salvage pathway in Agromyces albus

Class: Purine metabolism. Proteins placed by automatic annotation (unreviewed entries).

Sub-pathway: AMP from ADP
Step 1 of 1: adenylate kinase (EC 2.7.4.3). Genes: adk (ESP51_11130, A0A4Q2L158)
  AMP + ATP = 2 ADP [RHEA:12973]

Sub-pathway: AMP from adenine
Step 1 of 1: adenine phosphoribosyltransferase (EC 2.4.2.7). Genes: apt (ESP51_13325, A0A4Q2KV97)
  AMP + diphosphate = 5-phospho-alpha-D-ribose 1-diphosphate + adenine [RHEA:16609]
